Organism: Flavobacterium beibuense F44-8. Proteins placed by automatic annotation (unreviewed entries).

Sub-pathway: XMP from IMP
Step 1 of 1: IMP dehydrogenase (EC 1.1.1.205). Genes: guaB (Q763_05765, A0A0A2M2P4)
  IMP + NAD(+) + H2O = XMP + NADH + H(+) [RHEA:11708]

Pathway: XMP biosynthesis via de novo pathway (purine metabolism) in Flavobacterium beibuense F44-8.
